MapMan bin: Nucleotide metabolism > purines > GMP biosynthesis > IMP dehydrogenase (IMPDH)
Species: Davidia involucrata
Database: MapMan bin assignment (PLAZA 5.0)
Identifier: 6.1.2.2
Parent bin: Nucleotide metabolism > purines > GMP biosynthesis

Genes assigned to this bin (1):
- Dinv42465
